PlantSEED subsystem: Biotin biosynthesis

Organism: Cucumis sativus. PlantSEED functional roles with their genes and reactions; genes were assigned by protein similarity to curated Arabidopsis enzymes.

Dethiobiotin synthetase (EC 6.3.3.3)
  genes: Cucsa.092260.1
  ATP + CO2 + 7-8-Diaminononanoate <=> ADP + Phosphate + 3 H+ + Dethiobiotin
Adrenodoxin, mitochondrial ferredoxin
  genes: Cucsa.281430.1
  2 S-Adenosyl-L-methionine + L-Cysteine + Dethiobiotin => L-Alanine + 2 L-Methionine + BIOT + 2 5'-Deoxyadenosine
Biotin synthase (EC 2.8.1.6)
  genes: Cucsa.365100.1
  2 S-Adenosyl-L-methionine + L-Cysteine + Dethiobiotin => L-Alanine + 2 L-Methionine + BIOT + 2 5'-Deoxyadenosine
Cysteine desulfurase (EC 2.8.1.7), IscS subfamily
  genes: Cucsa.103520.1
  2 S-Adenosyl-L-methionine + L-Cysteine + Dethiobiotin => L-Alanine + 2 L-Methionine + BIOT + 2 5'-Deoxyadenosine
8-amino-7-oxononanoate synthase (EC 2.3.1.47)
  genes: Cucsa.193130.1
  L-Alanine + H+ + Pimeloyl-CoA <=> CoA + CO2 + 8-Amino-7-oxononanoate
Adenosylmethionine-8-amino-7-oxononanoate aminotransferase (EC 2.6.1.62)
  genes: Cucsa.092260.1
  S-Adenosyl-L-methionine + 8-Amino-7-oxononanoate <=> 7-8-Diaminononanoate + S-Adenosyl-4-methylthio-2-oxobutanoate

Class: Cofactors

MetaCyc pathways covered: biotin biosynthesis from 8-amino-7-oxononanoate I